minor CHO metabolism > others;major CHO metabolism > degradation
Chlamydomonas reinhardtii, MapMan bin assignment (MapMan 3, JGI v5.5)

Parent bin: minor CHO metabolism > others;major CHO metabolism
Child terms with annotated genes: minor CHO metabolism > others;major CHO metabolism > degradation > sucrose (5)

minor CHO metabolism > others;major CHO metabolism > degradation > sucrose (5):
CHLRE_12g501900v5, CHLRE_12g507051v5, CHLRE_12g488000v5, CHLRE_12g501850v5, CHLRE_12g488050v5
